Histidine metabolism in Streptomyces somaliensis
Subsystem of 78355.7 (emmamglass/ProbioticsAndWomensHealth), a genome-scale metabolic model of Streptomyces somaliensis. It holds 12 reactions and 22 genes.
The model file names no subsystems; reactions are grouped by the subsystem or pathway that their identifiers have in BiGG, VMH, KEGG or MetaCyc, so a group may be only a fragment of its pathway.
Gene identifiers with a prefix, such as sma:SAVERM_2579, appear to be sequence matches in KEGG and can belong to other species.

1. Imidazole acetaldehyde:NAD+ oxidoreductase, EC 1.2.1.3
   Imidazole acetaldehyde + H2O + NAD <-> 4-Imidazoleacetate + NADH + 2 H+  (cytosol)
   Genes: sma:SAVERM_2579 or nml:Namu_1348 or srn:A4G23_00950 or srn:A4G23_03586 or srn:A4G23_03090

2. 4-imidazolone-5-propanoate amidohydrolase, EC 3.5.2.7
   4-Imidazolone-5-propanoate + H2O -> N-Formimino-L-glutamate  (cytosol)
   Genes: srn:A4G23_02086 or hoh:Hoch_3904

3. N-Formimino-L-glutamate iminohydrolase, EC 3.5.3.13
   H2O + N-Formimino-L-glutamate <-> N-Formyl-L-glutamate + NH3  (cytosol)
   Genes: mno:Mnod_1040 or mym:A176_005959

4. 4,5-Dihydro-4-oxo-5-imidazolepropanoate hydro-lyase, EC 4.2.1.49
   4-Imidazolone-5-propanoate <-> Urocanate + H2O  (cytosol)
   Genes: srn:A4G23_02089

5. N-Methylhistamine:Oxygen Oxidoreductase (Deaminating) (Copper-Containing), EC 1.4.3.4
   3-Methylhistamine + H2O + O2 -> Methylimidazoleacetaldehyde + NH3 + H2O2  (cytosol)
   Genes: sle:sle_03730

6. Phosphoribosyladenosine Triphosphate:Pyrophosphate Phosphoribosyltransferase, EC 2.4.2.17
   ATP + PRPP -> PPi + H+ + Phosphoribosyl-ATP  (cytosol)
   Genes: srn:A4G23_00688

7. Phosphoribosyl-Atp Pyrophosphatase, EC 3.6.1.31
   Phosphoribosyl-ATP + H2O -> Phosphoribosyl-AMP + PPi + 2 H+  (cytosol)
   Genes: srn:A4G23_00689

8. 1-(5-phospho-D-ribosyl)-AMP 1,6-hydrolase, EC 3.5.4.19
   H2O + Phosphoribosyl-AMP <-> phosphoribosylformiminoaicar-phosphate  (cytosol)
   Genes: srn:A4G23_01228

9. 1-(5-Phosphoribosyl)-5-[(5-Phosphoribosylamino)Methylideneamino]Imidazole-4-Carboxamide Ketol-Isomerase, EC 5.3.1.16
   phosphoribosylformiminoaicar-phosphate <-> phosphoribulosylformimino-AICAR-phosphate  (cytosol)
   Genes: keu:S101446_01784 or thec:FFX45_08795

10. GLUTAMIDOTRANS-RXN, EC 2.4.2.-, 4.1.3.-, 4.3.2.10
   L-Glutamine + phosphoribulosylformimino-AICAR-phosphate -> L-Glutamate + H+ + D-erythro-imidazol-glycerol-phosphate + AICAR  (cytosol)
   Genes: rsy:RSUY_05230 or srn:A4G23_01231 or srn:A4G23_01234

11. 5-Amino-2-oxopentanoate:2-oxoglutarate aminotransferase, EC 2.6.1.9
   L-Glutamate + imidazole acetol-phosphate <-> L-histidinol-phosphate + 2-Oxoglutarate  (cytosol)
   Genes: srn:A4G23_01237 or srn:A4G23_01083

12. D-erythro-1-(Imidazol-4-yl)glycerol 3-phosphate hydro-lyase, EC 4.2.1.19
   D-erythro-imidazol-glycerol-phosphate -> imidazole acetol-phosphate + H2O  (cytosol)
   Genes: srn:A4G23_01236

Genes: srn:A4G23_00689, srn:A4G23_01236, sma:SAVERM_2579, nml:Namu_1348, srn:A4G23_00950, srn:A4G23_03586, srn:A4G23_03090, srn:A4G23_01237, srn:A4G23_01083, srn:A4G23_02086, hoh:Hoch_3904, mno:Mnod_1040, mym:A176_005959, srn:A4G23_02089, sle:sle_03730, srn:A4G23_01228, keu:S101446_01784, thec:FFX45_08795, rsy:RSUY_05230, srn:A4G23_01231, srn:A4G23_01234, srn:A4G23_00688